A KEGG organism pathway
Organism: Burkholderia pseudomallei 1710b (Prokaryotes > Bacteria > Betaproteobacteria > Burkholderia)
Genes are placed on KEGG's reference pathway by orthology. The organism may not use every step.

Reaction sequence 1
1. L-Valine <=> 3-Methyl-2-oxobutanoic acid. L-Valine + 2-Oxoglutarate <=> 3-Methyl-2-oxobutanoic acid + L-Glutamate (R01214, EC 2.6.1.42). Catalysed by branched-chain amino acid aminotransferase: ilvE (BURPS1710b_0992), ilvE (BURPS1710b_A0893).
2. 3-Methyl-2-oxobutanoic acid => 2-Dehydropantoate. 5,10-Methylenetetrahydrofolate + 3-Methyl-2-oxobutanoic acid + H2O <=> Tetrahydrofolate + 2-Dehydropantoate (R01226, EC 2.1.2.11). Catalysed by 3-methyl-2-oxobutanoate hydroxymethyltransferase: panB (BURPS1710b_3317).
3. 2-Dehydropantoate <=> (R)-Pantoate. (R)-Pantoate + NADP+ <=> 2-Dehydropantoate + NADPH + H+ (R02472, EC 1.1.1.169). Catalysed by 2-dehydropantoate 2-reductase: panE (BURPS1710b_1051), panE (BURPS1710b_1092), panE (BURPS1710b_2487).
4. New starting compound: L-Aspartate => beta-Alanine. L-Aspartate <=> beta-Alanine + CO2 (R00489, EC 4.1.1.11). Catalysed by aspartate 1-decarboxylase: panD (BURPS1710b_1203).
5. (R)-Pantoate + beta-Alanine => Pantothenate. ATP + (R)-Pantoate + beta-Alanine <=> AMP + Diphosphate + Pantothenate (R02473, EC 6.3.2.1). Catalysed by pantoate--beta-alanine ligase: panC (BURPS1710b_1204).

Further reactions
- D-4'-Phosphopantothenate => (R)-4'-Phosphopantothenoyl-L-cysteine. CTP + D-4'-Phosphopantothenate + L-Cysteine <=> CMP + Diphosphate + (R)-4'-Phosphopantothenoyl-L-cysteine (R04231, EC 6.3.2.5). Catalysed by phosphopantothenoylcysteine decarboxylase / phosphopantothenate---cysteine ligase: coaBC (BURPS1710b_1120).
- (R)-4'-Phosphopantothenoyl-L-cysteine => Pantetheine 4'-phosphate. (R)-4'-Phosphopantothenoyl-L-cysteine <=> Pantetheine 4'-phosphate + CO2 (R03269, EC 4.1.1.36). Catalysed by phosphopantothenoylcysteine decarboxylase / phosphopantothenate---cysteine ligase: coaBC.
- Pantetheine 4'-phosphate <=> Dephospho-CoA. ATP + Pantetheine 4'-phosphate <=> Diphosphate + Dephospho-CoA (R03035, EC 2.7.7.3). Catalysed by pantetheine-phosphate adenylyltransferase: coaD (BURPS1710b_0748).
- Dephospho-CoA => CoA. ATP + Dephospho-CoA <=> ADP + CoA (R00130, EC 2.7.1.24). Catalysed by dephospho-CoA kinase: coaE (BURPS1710b_3530).
- 3-Aminopropanal => beta-Alanine. 3-Aminopropanal + NAD+ + H2O <=> beta-Alanine + NADH + H+ (R00904, EC 1.2.1.3). Catalysed by aldehyde dehydrogenase (NAD+): BURPS1710b_1235, aldA (BURPS1710b_2317).
- CoA + Apo-[acyl-carrier protein] => Acyl-carrier protein + Adenosine 3',5'-bisphosphate. CoA + Apo-[acyl-carrier protein] <=> Adenosine 3',5'-bisphosphate + Acyl-carrier protein (R01625, EC 2.7.8.-). Catalysed by 4'-phosphopantetheinyl transferase: BURPS1710b_2797, mtaA (BURPS1710b_A1400).
- Pyruvate => (S)-2-Acetolactate. (S)-2-Acetolactate + CO2 <=> 2 Pyruvate (R00226, EC 2.2.1.6). Catalysed by acetolactate synthase I/II/III large subunit: ilvG (BURPS1710b_0133), ilvB (BURPS1710b_1419), BURPS1710b_A0974, BURPS1710b_A1956, BURPS1710b_A2500; acetolactate synthase I/III small subunit: ilvN (BURPS1710b_1420).
- (S)-2-Acetolactate => (R)-2,3-Dihydroxy-3-methylbutanoate. (R)-2,3-Dihydroxy-3-methylbutanoate + NADP+ <=> (S)-2-Acetolactate + NADPH + H+ (R04439, EC 1.1.1.86). Catalysed by ketol-acid reductoisomerase: ilvC (BURPS1710b_1421), ilvC (BURPS1710b_A1855).
- (R)-2,3-Dihydroxy-3-methylbutanoate => 3-Methyl-2-oxobutanoic acid. (R)-2,3-Dihydroxy-3-methylbutanoate <=> 3-Methyl-2-oxobutanoic acid + H2O (R04441, EC 4.2.1.9). Catalysed by dihydroxy-acid dehydratase: ilvD (BURPS1710b_1180).
- 3-Ureidopropionate => beta-Alanine. 3-Ureidopropionate + H2O <=> beta-Alanine + CO2 + Ammonia (R00905, EC 3.5.1.6). Catalysed by beta-ureidopropionase / N-carbamoyl-L-amino-acid hydrolase: amaB-1 (BURPS1710b_1308), BURPS1710b_2180.

Compounds on the reference map, across all species
CoA; Pyruvate; L-Aspartate; Adenosine 3',5'-bisphosphate; L-Cysteine; beta-Alanine; Uracil; 3-Methyl-2-oxobutanoic acid; L-Valine; Acyl-carrier protein; 5,6-Dihydrouracil; (R)-Pantoate; Spermine; Pantetheine; Pantothenate; Dephospho-CoA; 2-Dehydropantoate; (R)-4-Dehydropantoate; (R)-3,3-Dimethylmalate; Pantetheine 4'-phosphate; 3-Ureidopropionate; D-4'-Phosphopantothenate; Apo-[acyl-carrier protein]; N-((R)-Pantothenoyl)-L-cysteine; (R)-2,3-Dihydroxy-3-methylbutanoate; (R)-4'-Phosphopantothenoyl-L-cysteine; 3-Aminopropanal; Pantothenol; (S)-2-Acetolactate; (R)-4-Phosphopantoate

The pathway described above: Pantothenate and CoA biosynthesis - Burkholderia pseudomallei 1710b
KEGG pathway bpm00770
Class: Metabolism > Metabolism of cofactors and vitamins

Modules complete in this genome
- Valine/isoleucine biosynthesis, pyruvate => valine / 2-oxobutanoate => isoleucine (M00019)
- Pantothenate biosynthesis, valine/L-aspartate => pantothenate (M00119)

Related pathways
- Glycolysis / Gluconeogenesis; Pyrimidine metabolism; Alanine, aspartate and glutamate metabolism; Cysteine and methionine metabolism; Arginine and proline metabolism; beta-Alanine metabolism; Propanoate metabolism
